A KEGG organism pathway
Organism: Plesiomonas shigelloides (Prokaryotes > Bacteria > Enterobacteria > Plesiomonas)
Projected from a reference pathway through KEGG orthologs, so not all of it need apply to this organism.
Only part of this genome's gene assignments is listed here.

Genes:
  rnc (SAMEA2665130_2359): Ribonuclease 3 [K03685; EC 3.1.26.3]
  orn (SAMEA2665130_2749): oligoribonuclease [K13288; EC 3.1.-.-]

The pathway described above: Ribosome biogenesis in eukaryotes - Plesiomonas shigelloides
KEGG pathway pshi03008
Class: Genetic Information Processing > Translation

Ribosomes are the cellular factories responsible for making proteins. In eukaryotes, ribosome biogenesis involves the production and correct assembly of four rRNAs and about 80 ribosomal proteins. It requires hundreds of factors not present in the mature particle. In the absence of these proteins, ribosome biogenesis is stalled and cell growth is terminated even under optimal growth conditions. The primary pre-rRNA transcript is assembled into the 90S pre-ribosome, which contains both 40S and 60S assembly factors. Within this complex, the pre-rRNA is cleaved. pre-60S ribosomes are subjected to several sequential processing steps in the nucleoplasm involving numerous assembly intermediates before it is exported to the cytoplasm and matured into the 60S ribosomal subunit. The pre-40S ribosome is matured to the small ribosomal subunit in the cytoplasm by cleavage.
